Purine catabolism in Staphylococcus capitis SK14
Subsystem of AGORA2 Staphylococcus capitis SK14, a genome-scale metabolic model of Staphylococcus capitis SK14, version 2.01. It holds 14 reactions and 16 genes.

- 5-amino-1-(5-phospho-D-ribosyl)imidazole-4-carboxylate + proton -> 5-amino-1-(5-phospho-D-ribosyl)imidazole + Carbon dioxide in the cytosol. 5aizc decarboxylase (EC 4.1.1.21), encoded by (STACA0001_RS08370 and STACA0001_RS08365) or STACA0001_RS08365 or STACA0001_RS08370 or WP_001829536.1. MetaNetX MNXR81638.
- 5-Hydroxyisourate + Water <-> 5-Hydroxy-2-oxo-4-ureido-2,5-dihydro-1H-imidazole-5-carboxylate + proton in the cytosol. 5-Hydroxyisourate amidohydrolase, encoded by WP_002435237.1 or STACA0001_RS07860.
- Adenosine + Water -> Adenine + D-ribose in the cytosol. adenosine hydrolase (EC 3.2.2.8), encoded by STACA0001_RS08410. MetaNetX MNXR68287.
- 2-deoxyadenosine + hydrogenphosphate <-> 2-Deoxy-D-ribose 1-phosphate + Adenine in the cytosol. Purine-Nucleoside Phosphorylase (Deoxyadenosine) (EC 2.4.2.1), encoded by STACA0001_RS08905 or WP_002435867.1. Rhea 27745; KEGG R02557; MetaNetX MNXR103344.
- Deoxyguanosine + hydrogenphosphate <-> 2-Deoxy-D-ribose 1-phosphate + Guanine in the cytosol. Purine-Nucleoside Phosphorylase (Deoxyguanosine) (EC 2.4.2.1, 2.4.2.4), encoded by STACA0001_RS08905 or WP_002435867.1. Rhea 27741; KEGG R01969; MetaNetX MNXR103346.
- Deoxyinosine + hydrogenphosphate <-> 2-Deoxy-D-ribose 1-phosphate + Hypoxanthine in the cytosol. Purine-Nucleoside Phosphorylase (Deoxyinosine) (EC 2.4.2.1, 2.4.2.4), encoded by STACA0001_RS08905 or WP_002435867.1. Rhea 27753; KEGG R02748; MetaNetX MNXR103348.
- Inosine + hydrogenphosphate <-> Hypoxanthine + alpha-D-Ribose 1-phosphate in the cytosol. Purine-Nucleoside Phosphorylase (Inosine) (EC 2.4.2.1, 2.4.2.15), encoded by STACA0001_RS08905 or WP_002435867.1. Rhea 27649; KEGG R01863; MetaNetX MNXR103347.
- Nebularine + hydrogenphosphate <-> Purine + alpha-D-Ribose 1-phosphate in the cytosol. Purine nucleoside:orthophosphate ribosyltransferase, encoded by WP_002435867.1.
- Guanosine + hydrogenphosphate <-> Guanine + alpha-D-Ribose 1-phosphate in the cytosol. Purine-Nucleoside Phosphorylase (Guanosine) (EC 2.4.2.1, 2.4.2.15), encoded by STACA0001_RS08905 or WP_002435867.1. Rhea 13236; KEGG R02147; MetaNetX MNXR103345.
- hydrogenphosphate + Urate-3-ribonucleoside <-> alpha-D-Ribose 1-phosphate + Urate in the cytosol. Urate-3-ribonucleoside:orthophosphate D-ribosyltransferase, encoded by WP_002435504.1 or STACA0001_RS08895.
- allantoate + Water <-> (-)-Ureidoglycolate + Urea in the cytosol. Allantoate amidinohydrolase (EC 3.5.3.4), encoded by WP_002432611.1. MetaNetX MNXR665.
- Water + IMP -> Inosine + hydrogenphosphate in the cytosol. 5-Nucleotidase (IMP) (EC 3.1.3.5, 3.1.3.99), encoded by STACA0001_RS03980. Rhea 27721; KEGG R01126; MetaNetX MNXR102030.
- 5-Phospho-alpha-D-ribose 1-diphosphate + Xanthine -> Diphosphate + Xanthosine 5-phosphate in the cytosol. xanthine phosphoribosyltransferase (EC 2.4.2.22, 2.4.2.8), encoded by 553212.3.1240.peg. KEGG R02142; MetaNetX MNXR105243.
- Diphosphate + Xanthosine 5-phosphate <-> 5-Phospho-alpha-D-ribose 1-diphosphate + Xanthine in the cytosol. Xanthine phosphoribosyltransferase, reversible (EC 2.4.2.22, 2.4.2.8), encoded by STACA0001_RS11105 or (STACA0001_RS06095 or WP_002434618.1). MetaNetX MNXR70076.

Genes: STACA0001_RS08370, STACA0001_RS08365, WP_001829536.1, WP_002435237.1, STACA0001_RS07860, STACA0001_RS08410, WP_002432611.1, STACA0001_RS03980, WP_002435867.1, STACA0001_RS08905, WP_002435504.1, STACA0001_RS08895, 553212.3.1240.peg, STACA0001_RS11105, STACA0001_RS06095, WP_002434618.1